Sfrp2
Organism: Rattus norvegicus (translated from human by orthology)
Modification: phosphorylation
Evidence: text mining, prediction, high-throughput screens or automatic expansion of pathway diagrams; not curated as such by hand; the effect may be indirect

Proteins and sites reported downstream:
Gsk3b: Ser9 [REACH; PMID 26763443]